# Glycerophospholipid metabolism - Mycolicibacterium thermoresistibile
KEGG pathway mthn00564
Organism: Mycolicibacterium thermoresistibile (Prokaryotes > Bacteria > Actinomycetota > Mycolicibacterium)
The steps and any description are KEGG's general ones. This genome's genes are matched to them by orthology.
Class: Metabolism > Lipid metabolism

Phosphatidylethanolamine (PE) biosynthesis, PA => PS => PE (module M00093, complete in this genome)
1) Phosphatidate => CDP-diacylglycerol. CTP + Phosphatidate <=> Diphosphate + CDP-diacylglycerol (R01799, EC 2.7.7.41). Catalysed by phosphatidate cytidylyltransferase: cdsA (4412656_01643).
2) CDP-diacylglycerol => Phosphatidylserine. CDP-diacylglycerol + L-Serine <=> CMP + Phosphatidylserine (R01800, EC 2.7.8.8). Catalysed by CDP-diacylglycerol---serine O-phosphatidyltransferase: 4412656_00527.
3) Phosphatidylserine => Phosphatidylethanolamine. Phosphatidylserine <=> Phosphatidylethanolamine + CO2 (R02055, EC 4.1.1.65). Catalysed by phosphatidylserine decarboxylase: psd (4412656_00528).

Further reactions
- 1,2-Diacyl-sn-glycerol => Phosphatidate. ATP + 1,2-Diacyl-sn-glycerol <=> ADP + Phosphatidate (R02240, EC 2.7.1.107). Catalysed by diacylglycerol kinase (ATP): dagK (4412656_01780).
- sn-Glycero-3-phosphocholine => sn-Glycerol 3-phosphate + Choline. sn-Glycero-3-phosphocholine + H2O <=> Choline + sn-Glycerol 3-phosphate (R01030, EC 3.1.4.46). Catalysed by glycerophosphoryl diester phosphodiesterase: ugpQ (4412656_04429).
- sn-Glycerol 3-phosphate <=> Glycerone phosphate. sn-Glycerol 3-phosphate + NAD+ <=> Glycerone phosphate + NADH + H+ (R00842, EC 1.1.1.94). Catalysed by glycerol-3-phosphate dehydrogenase (NAD(P)+): gpsA2 (4412656_00683), gpsA (4412656_01565).
- 1-Acyl-sn-glycerol 3-phosphate => Phosphatidate. Phosphatidate + CoA <=> 1-Acyl-sn-glycerol 3-phosphate + Acyl-CoA (R02241, EC 2.3.1.51). Catalysed by 1-acyl-sn-glycerol-3-phosphate acyltransferase: plsC_1 (4412656_01862).
- sn-Glycerol 3-phosphate <=> Glycerone phosphate. sn-Glycerol 3-phosphate + NADP+ <=> Glycerone phosphate + NADPH + H+ (R00844, EC 1.1.1.94). Catalysed by glycerol-3-phosphate dehydrogenase (NAD(P)+): gpsA2, gpsA.
- sn-Glycerol 3-phosphate <=> Glycerone phosphate. sn-Glycerol 3-phosphate + FAD <=> Glycerone phosphate + FADH2 (R00848, EC 1.1.5.3). Catalysed by glycerol-3-phosphate dehydrogenase: glpD_1 (4412656_01134), glpD_2 (4412656_01783).
- sn-Glycerol 3-phosphate => 1-Acyl-sn-glycerol 3-phosphate. sn-Glycerol 3-phosphate + Acyl-CoA <=> 1-Acyl-sn-glycerol 3-phosphate + CoA (R00851, EC 2.3.1.15). Catalysed by glycerol-3-phosphate O-acyltransferase: plsB (4412656_02946).
- sn-Glycero-3-phosphoethanolamine => Ethanolamine + sn-Glycerol 3-phosphate. sn-Glycero-3-phosphoethanolamine + H2O <=> Ethanolamine + sn-Glycerol 3-phosphate (R01470, EC 3.1.4.46). Catalysed by glycerophosphoryl diester phosphodiesterase: ugpQ.
- CDP-diacylglycerol => Phosphatidylglycerophosphate. CDP-diacylglycerol + sn-Glycerol 3-phosphate <=> CMP + Phosphatidylglycerophosphate (R01801, EC 2.7.8.5). Catalysed by CDP-diacylglycerol---glycerol-3-phosphate 3-phosphatidyltransferase: pgsA3 (4412656_02777).
- CDP-diacylglycerol + Phosphatidylglycerol => Cardiolipin. Phosphatidylglycerol + CDP-diacylglycerol <=> Cardiolipin + CMP (R02030, EC 2.7.8.41). Catalysed by cardiolipin synthase (CMP-forming): pgsA (4412656_02239).

Modules complete in this genome
- Phosphatidylethanolamine (PE) biosynthesis, PA => PS => PE (M00093)
